Aeromonas_bestiarum_S23_bc23__testmultiplegenomes_RAST_fbamodel_SEED_model (TheMEMOLab/SalmonMicrobialGenomeAtlas_SMGA): molybdenum cofactor biosynthesis
Organism: Aeromonas bestiarum
6 reactions and 7 genes.
The model file names no subsystems; reactions are grouped by the subsystem or pathway that their identifiers have in BiGG, VMH, KEGG or MetaCyc, so a group may be only a fragment of its pathway.

1. adenylyltransferase and sulfurtransferase MOCS3, EC 2.7.7.80
   PPi + Carboxyadenylated-MPT-synthases -> ATP + MPT Synthases  (cytosol_0)
   Genes: Aeromonas_bestiarum_S23_bc23__testmultiplegenomes.RAST.CDS.1996

2. thiocarboxylated molybdopterin synthase cyclic pyranopterin monophosphate sulfurtransferase, EC 2.8.1.12
   Molybdopterin + 2 MPT Synthases -> H2O + 8-amino-2,12,12-trihydroxy-4,4a,5a,6,9,10,11,11a,12,12a-decahydro-[1,3,2]dioxaphosphinino[4',5':5,6]pyrano[3,2-g]pteridine 2-oxide + 2 Thiocarboxylated-MPT-synthases  (cytosol_0)
   Genes: Aeromonas_bestiarum_S23_bc23__testmultiplegenomes.RAST.CDS.2006

3. rxn45996_c0, EC 4.6.1.17
   H2O + (8S)-3',8-cyclo-7,8-dihydroguanosine 5'-triphosphate <-> PPi + 8-amino-2,12,12-trihydroxy-4,4a,5a,6,9,10,11,11a,12,12a-decahydro-[1,3,2]dioxaphosphinino[4',5':5,6]pyrano[3,2-g]pteridine 2-oxide  (cytosol_0)
   Genes: Aeromonas_bestiarum_S23_bc23__testmultiplegenomes.RAST.CDS.2008

4. rxn45425_c0, EC 4.1.99.22
   S-Adenosyl-L-methionine + GTP + A(H2) <-> L-Methionine + H+ + 5'-Deoxyadenosine + an oxidized electron carrier + (8S)-3',8-cyclo-7,8-dihydroguanosine 5'-triphosphate  (cytosol_0)
   Genes: Aeromonas_bestiarum_S23_bc23__testmultiplegenomes.RAST.CDS.2017

5. ATP:molybdopterin adenylyltransferase, EC 2.7.7.75
   ATP + Molybdopterin <-> PPi + 5'-O-{[({[(5aR,8R,9aR)-2-amino-4-oxo-6-sulfanyl-7-sulfido-3,5,5a,8,9a,10-hexahydro-4H-pyrano[3,2-g]pteridin-8-yl]methoxy}phosphinato)oxy]phosphinato}adenosine  (cytosol_0)
   Genes: Aeromonas_bestiarum_S23_bc23__testmultiplegenomes.RAST.CDS.148

6. adenylyl molybdopterin molybdate molybdate transferase AMP forming, EC 2.10.1.1
   H+ + Molybdate + 5'-O-{[({[(5aR,8R,9aR)-2-amino-4-oxo-6-sulfanyl-7-sulfido-3,5,5a,8,9a,10-hexahydro-4H-pyrano[3,2-g]pteridin-8-yl]methoxy}phosphinato)oxy]phosphinato}adenosine -> H2O + AMP + Mo-molybdopterin  (cytosol_0)
   Genes: Aeromonas_bestiarum_S23_bc23__testmultiplegenomes.RAST.CDS.1995 or Aeromonas_bestiarum_S23_bc23__testmultiplegenomes.RAST.CDS.448